One subsystem of 16bestgem Nannochloropsis gaditana, a genome-scale metabolic model of Microchloropsis gaditana: 3 reactions and 5 genes.

- L-phenylalanine + an N10-formyltetrahydrofolate + dioxygen → 4a-hydroxy-N10-formyltetrahydrofolate + L-tyrosine in the cytosol. phenylalanine 4-monooxygenase, encoded by (Naga_100373g9) or (Naga_100008g120) or (Naga_100003g117).
- 4a-hydroxy-N10-formyltetrahydrofolate → an N10-formyl-7,8-dihydrofolate + H2O in the cytosol. pterin-4-alpha-carbinolamine dehydratase, encoded by (Naga_100089g9) or (Naga_100373g9) or (Naga_100003g117).
- an N10-formyl-7,8-dihydrofolate + NADH + H+ → an N10-formyltetrahydrofolate + NAD+ in the cytosol. RXN-13909, encoded by Naga_100075g5.

Genes: Naga_100373g9, Naga_100008g120, Naga_100003g117, Naga_100089g9, Naga_100075g5

Subsystem: L-phenylalanine degradation V